Organism: Spirodela polyrhiza
Source: MapMan bin assignment (MapMan store resource 545)

Genes assigned to this bin (1):
- spipo4g0042600

MapMan bin: Coenzyme metabolism > FMN/FAD biosynthesis > pyrimidine reductase (PyrR)
Identifier: 7.10.5
Parent bin: Coenzyme metabolism > FMN/FAD biosynthesis
